Phosphatidylethanolamine biosynthesis in Qipengyuania atrilutea

Class: Phospholipid metabolism. Proteins placed by automatic annotation (unreviewed entries).

Sub-pathway: phosphatidylethanolamine from CDP-diacylglycerol
Step 2 of 2: phosphatidylserine decarboxylase (EC 4.1.1.65). Genes: psd (HUV48_04690, A0A850H352), psd (HUV48_06875, A0A850H3G4)
  a 1,2-diacyl-sn-glycero-3-phospho-L-serine + H(+) = a 1,2-diacyl-sn-glycero-3-phosphoethanolamine + CO2 [RHEA:20828]
